Organism: Photobacterium frigidiphilum. Proteins placed by automatic annotation (unreviewed entries).

Member: 3-deoxy-8-phosphooctulonate synthase (EC 2.5.1.55). Genes: kdsA (C9J12_27875, A0A2T3J6P3)
  D-arabinose 5-phosphate + phosphoenolpyruvate + H2O = 3-deoxy-alpha-D-manno-2-octulosonate-8-phosphate + phosphate [RHEA:14053]
Member: Kdo2-lipid IVA acyltransferase (EC 2.3.1.241). Genes: lpxL (C9J12_27970, A0A2T3J6K8), lpxL (C9J12_12355, A0A2T3JHG9), lpxL (C9J12_10405, A0A2T3JIT3)
  an alpha-Kdo-(2->4)-alpha-Kdo-(2->6)-lipid IVA + a fatty acyl-[ACP] = an alpha-Kdo-(2->4)-alpha-Kdo-(2->6)-(acyl)-lipid IVA + holo-[ACP] [RHEA:69396]
Member: acyl-Kdo2-lipid IVA acyltransferase (EC 2.3.1.243). Genes: msbB (C9J12_06915, A0A2T3JLM5)
  an alpha-Kdo-(2->4)-alpha-Kdo-(2->6)-(acyl)-lipid IVA + a fatty acyl-[ACP] = an alpha-Kdo-(2->4)-alpha-Kdo-(2->6)-lipid A + holo-[ACP] [RHEA:69400]

Pathway: lipopolysaccharide biosynthesis (bacterial outer membrane biogenesis) in Photobacterium frigidiphilum.
